(R)-pantothenate biosynthesis in Aphanomyces astaci

Class: Cofactor biosynthesis. Proteins placed by automatic annotation (unreviewed entries).

Sub-pathway: (R)-pantoate from 3-methyl-2-oxobutanoate
Step 1 of 2: 3-methyl-2-oxobutanoate hydroxymethyltransferase (EC 2.1.2.11). Genes: B5M09_002707 (A0A425CRY3)
  (6R)-5,10-methylene-5,6,7,8-tetrahydrofolate + 3-methyl-2-oxobutanoate + H2O = 2-dehydropantoate + (6S)-5,6,7,8-tetrahydrofolate [RHEA:11824]

Sub-pathway: (R)-pantothenate from (R)-pantoate and beta-alanine
Step 1 of 1: pantoate--beta-alanine ligase (AMP-forming) (EC 6.3.2.1). Genes: B5M09_009229 (A0A425D575)
  (R)-pantoate + beta-alanine + ATP = (R)-pantothenate + AMP + diphosphate + H(+) [RHEA:10912]
